A KEGG organism pathway
Organism: Thermosipho ferrireducens (Prokaryotes > Bacteria > Thermotogota > Thermosipho)
The steps and any description are KEGG's general ones. This genome's genes are matched to them by orthology.

Reaction sequence 1 (genes listed for only part of it):
1) alpha-D-Glucose => alpha-D-Glucose 6-phosphate. ATP + alpha-D-Glucose <=> ADP + alpha-D-Glucose 6-phosphate (R01786, EC 2.7.1.2). Catalysed by glucokinase: JYK00_05960.
2) alpha-D-Glucose 6-phosphate <=> D-Fructose 6-phosphate (R13199, EC 5.3.1.9). Catalysed by glucose-6-phosphate isomerase: JYK00_06700.
3) D-Fructose 6-phosphate => D-Fructose 1,6-bisphosphate. ATP + D-Fructose 6-phosphate <=> ADP + D-Fructose 1,6-bisphosphate (R00756, EC 2.7.1.11). Catalysed by 6-phosphofructokinase 1: pfkA (JYK00_07140); 6-phosphofructokinase 2: JYK00_06740; ATP-dependent phosphofructokinase / diphosphate-dependent phosphofructokinase: JYK00_09600, JYK00_03635.
4) D-Fructose 1,6-bisphosphate <=> Glycerone phosphate + D-Glyceraldehyde 3-phosphate (R01068, EC 4.1.2.13). Catalysed by fructose-bisphosphate aldolase, class II: fba (JYK00_05725).
5) Glycerone phosphate <=> D-Glyceraldehyde 3-phosphate. Reaction R01015. No gene is listed for this step.
6) D-Glyceraldehyde 3-phosphate <=> 3-Phospho-D-glyceroyl phosphate. D-Glyceraldehyde 3-phosphate + Orthophosphate + NAD+ <=> 3-Phospho-D-glyceroyl phosphate + NADH + H+ (R01061, EC 1.2.1.12). Catalysed by glyceraldehyde 3-phosphate dehydrogenase (phosphorylating): gap (JYK00_07000).
7) 3-Phospho-D-glyceroyl phosphate <=> 3-Phospho-D-glycerate. ATP + 3-Phospho-D-glycerate <=> ADP + 3-Phospho-D-glyceroyl phosphate (R01512, EC 2.7.2.3). Catalysed by phosphoglycerate kinase: JYK00_07005.
8) 3-Phospho-D-glycerate <=> 2-Phospho-D-glycerate. 2-Phospho-D-glycerate <=> 3-Phospho-D-glycerate (R01518, EC 5.4.2.12). Catalysed by 2,3-bisphosphoglycerate-independent phosphoglycerate mutase: JYK00_06635.
9) 2-Phospho-D-glycerate <=> Phosphoenolpyruvate. 2-Phospho-D-glycerate <=> Phosphoenolpyruvate + H2O (R00658, EC 4.2.1.11). Catalysed by enolase 1/2/3: eno (JYK00_06135).
10) Phosphoenolpyruvate => Pyruvate. ATP + Pyruvate <=> ADP + Phosphoenolpyruvate (R00200, EC 2.7.1.40). Catalysed by pyruvate kinase: pyk (JYK00_03960).

Reaction sequence 2 (genes listed for only part of it):
1) Oxaloacetate => Phosphoenolpyruvate. ATP + Oxaloacetate <=> ADP + Phosphoenolpyruvate + CO2 (R00341, EC 4.1.1.49). Catalysed by phosphoenolpyruvate carboxykinase (ATP): JYK00_05430.
2) Phosphoenolpyruvate <=> 2-Phospho-D-glycerate. Reaction R00658 (eno), as in step 9 of reaction sequence 1.
3) 2-Phospho-D-glycerate <=> 3-Phospho-D-glycerate. Reaction R01518 (JYK00_06635), as in step 8 of reaction sequence 1.
4) 3-Phospho-D-glycerate <=> 3-Phospho-D-glyceroyl phosphate. Reaction R01512 (JYK00_07005), as in step 7 of reaction sequence 1.
5) 3-Phospho-D-glyceroyl phosphate <=> D-Glyceraldehyde 3-phosphate. Reaction R01061 (gap), as in step 6 of reaction sequence 1.
6) D-Glyceraldehyde 3-phosphate <=> Glycerone phosphate. Reaction R01015. No gene is listed for this step.
7) Glycerone phosphate + D-Glyceraldehyde 3-phosphate <=> D-Fructose 1,6-bisphosphate. Reaction R01068 (fba), as in step 4 of reaction sequence 1.
8) D-Fructose 1,6-bisphosphate => D-Fructose 6-phosphate. D-Fructose 1,6-bisphosphate + H2O <=> D-Fructose 6-phosphate + Orthophosphate (R00762, EC 3.1.3.11). Catalysed by fructose-1,6-bisphosphatase II: glpX (JYK00_01920).

Further reactions:
Pyruvate <=> Acetyl-CoA. 2 Reduced ferredoxin + Acetyl-CoA + CO2 + 2 H+ <=> 2 Oxidized ferredoxin + Pyruvate + CoA (R01196, EC 1.2.7.1, 1.2.7.11). Catalysed by pyruvate ferredoxin oxidoreductase alpha subunit: porA (JYK00_08345); pyruvate ferredoxin oxidoreductase beta subunit: JYK00_08350; pyruvate ferredoxin oxidoreductase delta subunit: JYK00_08340; pyruvate ferredoxin oxidoreductase gamma subunit: JYK00_08335; 2-oxoglutarate/2-oxoacid ferredoxin oxidoreductase subunit alpha: JYK00_08745, JYK00_09570; 2-oxoglutarate/2-oxoacid ferredoxin oxidoreductase subunit beta: JYK00_07745, JYK00_08740.
Enzyme N6-(dihydrolipoyl)lysine <=> Enzyme N6-(lipoyl)lysine. Enzyme N6-(dihydrolipoyl)lysine + NAD+ <=> Enzyme N6-(lipoyl)lysine + NADH + H+ (R07618, EC 1.8.1.4). Catalysed by dihydrolipoyl dehydrogenase: lpdA (JYK00_08515).
beta-D-Glucose => beta-D-Glucose 6-phosphate. ATP + beta-D-Glucose <=> ADP + beta-D-Glucose 6-phosphate (R01600, EC 2.7.1.2). Catalysed by glucokinase: JYK00_05960.
alpha-D-Glucose 6-phosphate <=> beta-D-Glucose 6-phosphate (R02739, EC 5.3.1.9). Catalysed by glucose-6-phosphate isomerase: JYK00_06700.
alpha-D-Glucose 6-phosphate <=> beta-D-Fructose 6-phosphate (R02740, EC 5.3.1.9). Catalysed by glucose-6-phosphate isomerase: JYK00_06700.
D-Fructose 6-phosphate <=> D-Fructose 1,6-bisphosphate. Diphosphate + D-Fructose 6-phosphate <=> Orthophosphate + D-Fructose 1,6-bisphosphate (R00764, EC 2.7.1.90). Catalysed by ATP-dependent phosphofructokinase / diphosphate-dependent phosphofructokinase: JYK00_09600, JYK00_03635.
Pyruvate <=> Phosphoenolpyruvate. ATP + Pyruvate + Orthophosphate <=> AMP + Phosphoenolpyruvate + Diphosphate (R00206, EC 2.7.9.1). Catalysed by pyruvate, orthophosphate dikinase: JYK00_06180.
(S)-Lactate <=> Pyruvate. (S)-Lactate + NAD+ <=> Pyruvate + NADH + H+ (R00703, EC 1.1.1.27). Catalysed by L-lactate dehydrogenase: JYK00_00545.
D-Glucose 1-phosphate <=> alpha-D-Glucose 6-phosphate (R00959, EC 5.4.2.2). Catalysed by phosphoglucomutase: JYK00_02305.

Compounds on the reference map, across all species:
Pyruvate; Acetyl-CoA; D-Glucose; Acetate; Oxaloacetate; Thiamin diphosphate; Phosphoenolpyruvate; Acetaldehyde; D-Fructose 6-phosphate; D-Glucose 1-phosphate; Glycerone phosphate; D-Glyceraldehyde 3-phosphate; (S)-Lactate; 3-Phospho-D-glycerate; beta-D-Glucose; 3-Phospho-D-glyceroyl phosphate; alpha-D-Glucose; D-Fructose 1,6-bisphosphate; Ethanol; 2-Phospho-D-glycerate; alpha-D-Glucose 6-phosphate; 2,3-Bisphospho-D-glycerate; beta-D-Glucose 6-phosphate; Salicin; 2-(alpha-Hydroxyethyl)thiamine diphosphate; Arbutin; Arbutin 6-phosphate; Salicin 6-phosphate; Enzyme N6-(lipoyl)lysine; Enzyme N6-(dihydrolipoyl)lysine; [Dihydrolipoyllysine-residue acetyltransferase] S-acetyldihydrolipoyllysine

The pathway described above: Glycolysis / Gluconeogenesis - Thermosipho ferrireducens
KEGG pathway tfe00010
Class: Metabolism > Carbohydrate metabolism

Glycolysis is the process of converting glucose into pyruvate and generating small amounts of ATP (energy) and NADH (reducing power). It is a central pathway that produces important precursor metabolites: six-carbon compounds of glucose-6P and fructose-6P and three-carbon compounds of glycerone-P, glyceraldehyde-3P, glycerate-3P, phosphoenolpyruvate, and pyruvate. Acetyl-CoA, another important precursor metabolite, is produced by oxidative decarboxylation of pyruvate. When the enzyme genes of this pathway are examined in completely sequenced genomes, the reaction steps of three-carbon compounds from glycerone-P to pyruvate form a conserved core module, which is found in almost all organisms and which sometimes contains operon structures in bacterial genomes. Gluconeogenesis is a synthesis pathway of glucose from noncarbohydrate precursors. It is essentially a reversal of glycolysis with minor variations of alternative paths.

Modules complete in this genome:
Pyruvate oxidation, pyruvate => acetyl-CoA (M00307)

Related pathways:
Citrate cycle (TCA cycle); Pentose phosphate pathway; Starch and sucrose metabolism; Pyruvate metabolism; Propanoate metabolism; Carbon fixation by Calvin cycle
